Myo-inositol degradation into D-glucuronate in Cutaneotrichosporon oleaginosum

Class: Polyol metabolism. Proteins placed by automatic annotation (unreviewed entries).

Sub-pathway: D-glucuronate from myo-inositol
Step 1 of 1: inositol oxygenase (EC 1.13.99.1). Genes: CC85DRAFT_286481 (A0A0J0XK31)
  myo-inositol + O2 = D-glucuronate + H2O + H(+) [RHEA:23696]
